Pathway: Monobactam biosynthesis - Nitrobacter sp. CN101
KEGG pathway nitr00261
Organism: Nitrobacter sp. CN101
Projected from a reference pathway through KEGG orthologs, so not all of it need apply to this organism.
Only part of this genome's gene assignments is listed here.
Class: Metabolism > Biosynthesis of other secondary metabolites

[Reactions]
  (2S,4S)-4-Hydroxy-2,3,4,5-tetrahydrodipicolinate => 2,3,4,5-Tetrahydrodipicolinate. 2,3,4,5-Tetrahydrodipicolinate + NAD+ + H2O <=> (2S,4S)-4-Hydroxy-2,3,4,5-tetrahydrodipicolinate + NADH + H+ (R04198, EC 1.17.1.8). Catalysed by 4-hydroxy-tetrahydrodipicolinate reductase: dapB (NvuCN101_02880).
  (2S,4S)-4-Hydroxy-2,3,4,5-tetrahydrodipicolinate => 2,3,4,5-Tetrahydrodipicolinate. 2,3,4,5-Tetrahydrodipicolinate + NADP+ + H2O <=> (2S,4S)-4-Hydroxy-2,3,4,5-tetrahydrodipicolinate + NADPH + H+ (R04199, EC 1.17.1.8). Catalysed by 4-hydroxy-tetrahydrodipicolinate reductase: dapB.
